EMBL GEMs Jeotgalicoccus saudimassiliensis 13MG44 air: Pyruvate metabolism
Organism: Jeotgalicoccus saudimassiliensis 13MG44 air
7 reactions and 5 genes.
The model file names no subsystems; reactions are grouped by the subsystem or pathway that their identifiers have in BiGG, VMH, KEGG or MetaCyc, so a group may be only a fragment of its pathway.

1. Acetate kinase, EC 2.7.2.15
   Acetate + ATP <=> Acetyl phosphate + ADP  (cytosol)
   Genes: WP_035811575.1

2. Phosphotransacetylase, EC 2.3.1.8
   Acetyl-CoA + Phosphate <=> Acetyl phosphate + CoA  (cytosol)
   Genes: WP_035810586.1

3. Acetyl-CoA synthetase, EC 6.2.1.1
   Acetate + ATP + CoA => Acetyl-CoA + AMP + Diphosphate  (cytosol)
   Genes: WP_035809288.1

4. Aldose reductase (acetol)
   Acetol + H+ + NADPH => (S)-Propane-1,2-diol + NADP+  (cytosol)

5. Lactate racemase, EC 5.1.2.1
   L-Lactate <=> D-Lactate  (cytosol)

6. Alcohol dehydrogenase  reverse rxn  acetaldehyde   ethanol, EC 1.1.1.71
   Acetaldehyde + H+ + NADH => Ethanol + NAD+  (cytosol)
   Genes: WP_035807464.1 or WP_035811287.1

7. Alcohol dehydrogenase (ethanol), EC 1.1.1.71
   Ethanol + NAD+ <=> Acetaldehyde + H+ + NADH  (cytosol)
   Genes: WP_035807464.1 or WP_035811287.1

Genes: WP_035811575.1, WP_035809288.1, WP_035807464.1, WP_035811287.1, WP_035810586.1